Organism: Streptomyces dangxiongensis. Proteins placed by automatic annotation (unreviewed entries).

Sub-pathway: (S)-malate from isocitrate
Step 2 of 2: malate synthase (EC 2.3.3.9). Genes: D9753_06775 (A0A3G2J8R9)
  glyoxylate + acetyl-CoA + H2O = (S)-malate + CoA + H(+) [RHEA:18181]

Pathway: glyoxylate cycle (carbohydrate metabolism) in Streptomyces dangxiongensis.
